A KEGG organism pathway
Organism: Brucella inopinata (Prokaryotes > Bacteria > Alphaproteobacteria > Brucella)
Derived from the reference map by orthology, which does not show that the pathway is active here.

Reaction sequence 1
(1) L-Glutamate => 4-Aminobutanoate. L-Glutamate <=> 4-Aminobutanoate + CO2 (R00261, EC 4.1.1.15). Catalysed by glutamate decarboxylase: gadB (BR141012304_20193).
(2) 4-Aminobutanoate <=> Succinate semialdehyde. 4-Aminobutanoate + Pyruvate <=> Succinate semialdehyde + L-Alanine (R10178, EC 2.6.1.96). Catalysed by 4-aminobutyrate---pyruvate transaminase: BR141012304_10379.
(3) Succinate semialdehyde => Succinate. Succinate semialdehyde + NAD+ + H2O <=> Succinate + NADH + H+ (R00713, EC 1.2.1.16). Catalysed by succinate-semialdehyde dehydrogenase / glutarate-semialdehyde dehydrogenase: BR141012304_11053, BR141012304_20234. Alternatively: Succinate semialdehyde + NADP+ + H2O <=> Succinate + NADPH + H+ (R00714, EC 1.2.1.16, 1.2.1.79). Catalysed by succinate-semialdehyde dehydrogenase / glutarate-semialdehyde dehydrogenase: BR141012304_11053, BR141012304_20234.

Reaction sequence 2 (genes listed for only part of it)
(1) Acetyl-CoA <=> Acetoacetyl-CoA. 2 Acetyl-CoA <=> CoA + Acetoacetyl-CoA (R00238, EC 2.3.1.9). Catalysed by acetyl-CoA C-acetyltransferase: BR141012304_10938, BR141012304_20284, BR141012304_20601.
(2) Acetoacetyl-CoA + Acetyl-CoA => (S)-3-Hydroxy-3-methylglutaryl-CoA. Reaction R01978. No gene is listed for this step.
(3) (S)-3-Hydroxy-3-methylglutaryl-CoA => Acetoacetate + Acetyl-CoA. (S)-3-Hydroxy-3-methylglutaryl-CoA <=> Acetyl-CoA + Acetoacetate (R01360, EC 4.1.3.4). Catalysed by hydroxymethylglutaryl-CoA lyase: BR141012304_10545.
(4) Acetoacetate <=> (R)-3-Hydroxybutanoate. (R)-3-Hydroxybutanoate + NAD+ <=> Acetoacetate + NADH + H+ (R01361, EC 1.1.1.30). Catalysed by 3-hydroxybutyrate dehydrogenase: BR141012304_10932.
(5) From the product of step 3: Acetoacetate => Acetone. Reaction R01366. No gene is listed for this step.

Further reactions
* Acetoacetate => Acetoacetyl-CoA. ATP + Acetoacetate + CoA <=> AMP + Diphosphate + Acetoacetyl-CoA (R01357, EC 6.2.1.16). Catalysed by acetoacetyl-CoA synthetase: BR141012304_10541.
* Succinate <=> Fumarate. Quinone + Succinate <=> Hydroquinone + Fumarate (R02164, EC 1.3.5.1). Catalysed by succinate dehydrogenase flavoprotein subunit: sdhA (BR141012304_10816); succinate dehydrogenase iron-sulfur subunit: sdhB (BR141012304_10817); succinate dehydrogenase cytochrome b subunit: sdhC (BR141012304_10814); succinate dehydrogenase membrane anchor subunit: sdhD (BR141012304_10815).
* Pyruvate => (S)-2-Acetolactate. (S)-2-Acetolactate + CO2 <=> 2 Pyruvate (R00226, EC 2.2.1.6). Catalysed by acetolactate synthase I/II/III large subunit: BR141012304_11321, BR141012304_20072; acetolactate synthase I/III small subunit: ilvH (BR141012304_11322).
* Butanoyl-CoA => Crotonoyl-CoA. Butanoyl-CoA + FAD <=> FADH2 + Crotonoyl-CoA (R01175, EC 1.3.8.1). Catalysed by butyryl-CoA dehydrogenase: BR141012304_20283.
* Crotonoyl-CoA <=> (S)-3-Hydroxybutanoyl-CoA. (S)-3-Hydroxybutanoyl-CoA <=> Crotonoyl-CoA + H2O (R03026, EC 4.2.1.17). Catalysed by enoyl-CoA hydratase: BR141012304_10560, BR141012304_20730; 3-hydroxyacyl-CoA dehydrogenase / enoyl-CoA hydratase / 3-hydroxybutyryl-CoA epimerase: BR141012304_20600.
* (S)-3-Hydroxybutanoyl-CoA <=> Acetoacetyl-CoA. (S)-3-Hydroxybutanoyl-CoA + NAD+ <=> Acetoacetyl-CoA + NADH + H+ (R01975, EC 1.1.1.35). Catalysed by 3-hydroxyacyl-CoA dehydrogenase / enoyl-CoA hydratase / 3-hydroxybutyryl-CoA epimerase: BR141012304_20600.
* (S)-3-Hydroxybutanoyl-CoA <=> Acetoacetyl-CoA. (S)-3-Hydroxybutanoyl-CoA + NADP+ <=> Acetoacetyl-CoA + NADPH + H+ (R01976, EC 1.1.1.157). Catalysed by 3-hydroxybutyryl-CoA dehydrogenase: BR141012304_10748, BR141012304_20729.
* (S)-3-Hydroxybutanoyl-CoA <=> (R)-3-Hydroxybutanoyl-CoA (R03276, EC 5.1.2.3). Catalysed by 3-hydroxyacyl-CoA dehydrogenase / enoyl-CoA hydratase / 3-hydroxybutyryl-CoA epimerase: BR141012304_20600.
* Succinyl-CoA <=> Succinate. Succinyl-CoA + Acetate <=> Acetyl-CoA + Succinate (R10343, EC 2.8.3.18). Catalysed by succinyl-CoA:acetate CoA-transferase: BR141012304_11663.

The pathway described above: Butanoate metabolism - Brucella inopinata
KEGG pathway bio00650
Class: Metabolism > Carbohydrate metabolism

Modules complete in this genome
* GABA (gamma-Aminobutyrate) shunt (M00027)
